MapMan bin: RNA biosynthesis > transcriptional regulation > NIN-like  transcription factor superfamily
Species: Populus trichocarpa
Database: MapMan bin assignment (PLAZA 5.0)
Identifier: 15.5.6
Parent bin: RNA biosynthesis > transcriptional regulation
Child terms with annotated genes: RNA biosynthesis > transcriptional regulation > NIN-like  transcription factor superfamily > transcription factor (RKD) (5); RNA biosynthesis > transcriptional regulation > NIN-like  transcription factor superfamily > transcription factor (NLP) (17)

RNA biosynthesis > transcriptional regulation > NIN-like  transcription factor superfamily > transcription factor (RKD) (5):
LOC18100642, LOC7464539, LOC7468732, LOC7480458, LOC7496404

RNA biosynthesis > transcriptional regulation > NIN-like  transcription factor superfamily > transcription factor (NLP) (17):
- LOC7497869 (protein NLP7)
- LOC7478659 (protein NLP1)
- LOC7477839 (protein NLP7)
- LOC7469575 (protein NLP9)
- LOC7478745 (protein NLP2)
- LOC112324761 (protein NLP8)
- Potri.017G018801
- LOC7485639 (protein NLP5)
- LOC7481691 (protein NLP1)
- LOC7496857 (protein NLP4)
- LOC18098145 (protein NLP2)
- LOC7481692 (protein NLP2)
- LOC112324718 (uncharacterized LOC112324718)
- LOC18106838 (protein NLP9)
- Potri.017G022728
- LOC7483964 (protein NLP2)
- Potri.017G020398
